# Eed
Organism: Mus musculus (translated from human by orthology)
Evidence: text mining, prediction, high-throughput screens or automatic expansion of pathway diagrams; not curated as such by hand
Identifier: Q921E6
Protein name: Polycomb protein EED

Text-mined or predicted regulation:
Transcription factors without a cited paper, each regulates transcription of Eed: Cebpa, Ctcf, E2f4, Esr1, Ets1, Fos, Foxa1, Foxp1, Gata3, Hnf4a, Prdm14, Spi1, Stat1, Tfap2c [PAZAR, DoRothEA confidence D]; Ep300, Nrf1 [ENCODE-proximal]; Myb [RegNetwork, TRED, DoRothEA confidence D]; Six5, Znf592 [ReMap, DoRothEA confidence D]